Organism: Magnolia biondii
Source: MapMan bin assignment (PLAZA 5.0)

Violaxanthin de-epoxidase (1):
MBI11_g07442_MAGBIO

Zeaxanthin epoxidase (2):
MBI01_g33890_MAGBIO, MBI03_g13473_MAGBIO

MapMan bin: Photosynthesis > photophosphorylation > photosystem II > photosynthetic acclimation > non-photochemical quenching (NPQ) > qE/qZ-type quenching > xanthophyll cycle
Identifier: 1.1.1.5.3.1.2
Parent bin: Photosynthesis > photophosphorylation > photosystem II > photosynthetic acclimation > non-photochemical quenching (NPQ) > qE/qZ-type quenching
Child terms with annotated genes: Photosynthesis > photophosphorylation > photosystem II > photosynthetic acclimation > non-photochemical quenching (NPQ) > qE/qZ-type quenching > xanthophyll cycle > violaxanthin de-epoxidase (VDE) (1); Photosynthesis > photophosphorylation > photosystem II > photosynthetic acclimation > non-photochemical quenching (NPQ) > qE/qZ-type quenching > xanthophyll cycle > zeaxanthin epoxidase (ZEP) (2)
